Galactose metabolism in Flavobacterium frigidarium
Subsystem of Flavobacterium_frigidarium_S12_bc09_testmultiplegenomes (TheMEMOLab/SalmonMicrobialGenomeAtlas_SMGA), a genome-scale metabolic model of Flavobacterium frigidarium. It holds 5 reactions and 8 genes.

- H2O + Lactose -> D-Galactose + D-glucose in the cytosol. b-galactosidase (EC 3.2.1.108, 3.2.1.23), encoded by Flavobacterium_frigidarium_S12_bc09__testmultiplegenomes.RAST.CDS.1835 or Flavobacterium_frigidarium_S12_bc09__testmultiplegenomes.RAST.CDS.1801.
- ATP + D-Galactose -> ADP + D-galactopyranose 1-phosphate + H+ in the cytosol. Galactokinase, encoded by Flavobacterium_frigidarium_S12_bc09__testmultiplegenomes.RAST.CDS.1822.
- D-galactopyranose 1-phosphate + H+ + UTP <-> Diphosphate + UDP-D-galactose(2-) in the cytosol. Galactose-1-Phosphate Uridylyltransferase (EC 2.7.7.10, 2.7.7.64), encoded by Flavobacterium_frigidarium_S12_bc09__testmultiplegenomes.RAST.CDS.1823.
- UDPglucose <-> UDP-D-galactose(2-) in the cytosol. UDPglucose 4-Epimerase (EC 5.1.3.2), encoded by Flavobacterium_frigidarium_S12_bc09__testmultiplegenomes.RAST.CDS.2666 or Flavobacterium_frigidarium_S12_bc09__testmultiplegenomes.RAST.CDS.1824 or Flavobacterium_frigidarium_S12_bc09__testmultiplegenomes.RAST.CDS.461 or Flavobacterium_frigidarium_S12_bc09__testmultiplegenomes.RAST.CDS.1812.
- D-galactopyranose 1-phosphate + UDPglucose <-> D-Glucose 1-phosphate + UDP-D-galactose(2-) in the cytosol. UDPglucose-Hexose-1-Phosphate Uridylyltransferase (EC 2.7.7.12), encoded by Flavobacterium_frigidarium_S12_bc09__testmultiplegenomes.RAST.CDS.1823.

Genes: Flavobacterium_frigidarium_S12_bc09__testmultiplegenomes.RAST.CDS.1822, Flavobacterium_frigidarium_S12_bc09__testmultiplegenomes.RAST.CDS.1823, Flavobacterium_frigidarium_S12_bc09__testmultiplegenomes.RAST.CDS.1835, Flavobacterium_frigidarium_S12_bc09__testmultiplegenomes.RAST.CDS.1801, Flavobacterium_frigidarium_S12_bc09__testmultiplegenomes.RAST.CDS.2666, Flavobacterium_frigidarium_S12_bc09__testmultiplegenomes.RAST.CDS.1824, Flavobacterium_frigidarium_S12_bc09__testmultiplegenomes.RAST.CDS.461, Flavobacterium_frigidarium_S12_bc09__testmultiplegenomes.RAST.CDS.1812